Organism: Streptomyces formicae. Proteins placed by automatic annotation (unreviewed entries).

Sub-pathway: (S)-ureidoglycolate from allantoate (aminidohydrolase route)
Step 1 of 1: allantoicase (EC 3.5.3.4). Genes: alc (KY5_6614, A0A291QJ86)
  allantoate + H2O = (S)-ureidoglycolate + urea [RHEA:11016]

Pathway: (S)-allantoin degradation (nitrogen metabolism) in Streptomyces formicae.
